Organism: Rattus norvegicus (translated from human by orthology)
Evidence: text mining, prediction, high-throughput screens or automatic expansion of pathway diagrams; not curated as such by hand

Text-mined or predicted regulation:
1. Transcription factors without a cited paper, each regulates transcription of [this gene product]: A0A8I5ZMQ8 [ARACNe-GTEx, PAZAR, DoRothEA confidence D]; Foxa1, Hnf4a, Mitf, Tp53 [PAZAR, DoRothEA confidence D]

Target: Serac1
Identifier: A0A8I6B543